MapMan bin: Cytoskeleton organisation > microtubular network > microtubule Tubulin heterodimer formation > Augmin gamma-Tubulin Ring Complex recruiting complex > component AUG6
Species: Hordeum vulgare
Database: MapMan bin assignment (PLAZA 5.0)
Identifier: 20.1.2.2.6
Parent bin: Cytoskeleton organisation > microtubular network > microtubule Tubulin heterodimer formation > Augmin gamma-Tubulin Ring Complex recruiting complex

Genes assigned to this bin (2):
- Horvu_MOREX_2H01G568100
- Horvu_MOREX_5H01G195600
